Pathway: alpha-Linolenic acid metabolism - Stutzerimonas degradans
KEGG pathway sdeg00592
Organism: Stutzerimonas degradans (Prokaryotes > Bacteria > other Gammaproteobacteria > Stutzerimonas)
Genes are placed on KEGG's reference pathway by orthology. The organism may not use every step.
Class: Metabolism > Lipid metabolism

Reactions:
- 3-Oxo-OPC8-CoA => OPC6-CoA. OPC6-CoA + Acetyl-CoA <=> CoA + 3-Oxo-OPC8-CoA (R07891, EC 2.3.1.16). Catalysed by acetyl-CoA acyltransferase: fadA (GOM96_18195), GOM96_03960.
- 3-Oxo-OPC6-CoA => OPC4-CoA. OPC4-CoA + Acetyl-CoA <=> CoA + 3-Oxo-OPC6-CoA (R07895, EC 2.3.1.16). Catalysed by acetyl-CoA acyltransferase: fadA, GOM96_03960.
- 3-Oxo-OPC4-CoA => (+)-7-Isojasmonic acid CoA. (+)-7-Isojasmonic acid CoA + Acetyl-CoA <=> CoA + 3-Oxo-OPC4-CoA (R07899, EC 2.3.1.16). Catalysed by acetyl-CoA acyltransferase: fadA, GOM96_03960.
